Hydrogen sulfide biosynthesis in Prauserella isguenensis

Class: Sulfur metabolism. Proteins placed by automatic annotation (unreviewed entries).

Sub-pathway: sulfite from sulfate
Step 2 of 3: adenylyl-sulfate kinase (EC 2.7.1.25). Genes: cysC (FHS23_001931, A0A839RZ97)
  adenosine 5'-phosphosulfate + ATP = 3'-phosphoadenylyl sulfate + ADP + H(+) [RHEA:24152]
